Caprolactam degradation - Azospirillum doebereinerae
KEGG pathway adj00930
Organism: Azospirillum doebereinerae (Prokaryotes > Bacteria > Alphaproteobacteria > Azospirillum)
Genes are placed on KEGG's reference pathway by orthology. The organism may not use every step.
Class: Metabolism > Xenobiotics biodegradation and metabolism

## Reactions
- 5-Carboxy-2-pentenoyl-CoA => (3S)-3-Hydroxyadipyl-CoA. 5-Carboxy-2-pentenoyl-CoA + H2O <=> (3S)-3-Hydroxyadipyl-CoA (R06942, EC 4.2.1.17). Catalysed by enoyl-CoA hydratase: ACIU1J_12865.
- Cyclohexyl isocyanide => N-Cyclohexylformamide. N-Cyclohexylformamide <=> Cyclohexyl isocyanide + H2O (R05771, EC 4.2.1.103). Catalysed by cyclohexyl-isocyanide hydratase: ACIU1J_09280.
